Protein homeostasis > autophagy > initiation complex
Acer truncatum, MapMan bin assignment (PLAZA 5.0)

Identifier: 19.3.1
Parent bin: Protein homeostasis > autophagy
Child terms with annotated genes: Protein homeostasis > autophagy > initiation complex > kinase component ATG1 (3); Protein homeostasis > autophagy > initiation complex > accessory component ATG13 (3); Protein homeostasis > autophagy > initiation complex > multifunctional scaffold component ATG11 (1); Protein homeostasis > autophagy > initiation complex > accessory component ATG101 (1)

Protein homeostasis > autophagy > initiation complex > kinase component ATG1 (3):
Atru.chr4.505, Atru.chr8.2076, Atru.chr5.789

Protein homeostasis > autophagy > initiation complex > accessory component ATG13 (3):
- Atru.chr12.2498
- Atru.chr12.2522
- Atru.chr4.506

Protein homeostasis > autophagy > initiation complex > multifunctional scaffold component ATG11 (1):
Atru.chr7.14

Protein homeostasis > autophagy > initiation complex > accessory component ATG101 (1):
- Atru.chr3.440
